Organism: Cellulomonas algicola. Proteins placed by automatic annotation (unreviewed entries).

Sub-pathway: L-homocysteine from S-adenosyl-L-homocysteine
Step 1 of 1: adenosylhomocysteinase (EC 3.13.2.1). Genes: ahcY (CTKZ_26900, A0A401V2I6)
  S-adenosyl-L-homocysteine + H2O = L-homocysteine + adenosine [RHEA:21708]

Pathway: L-homocysteine biosynthesis (amino-acid biosynthesis) in Cellulomonas algicola.
